Naumovozyma_castellii (Yeast-Species-GEMs, models): Monobactam biosynthesis
Organism: Naumovozyma castellii
3 reactions and 3 genes.

1. aspartate kinase (r_0215), EC 2.7.2.4
   ATP + L-aspartate -> 4-phospho-L-aspartate + ADP  (cytoplasm)
   Genes: G0VFW2_NAUCC
   KEGG R00480; MetaNetX MNXR96085

2. aspartate-semialdehyde dehydrogenase (r_0219), EC 1.2.1.11
   4-phospho-L-aspartate + H+ + NADPH -> L-aspartate 4-semialdehyde + NADP(+) + phosphate  (cytoplasm)
   Genes: G0VBU8_NAUCC
   KEGG R02291; MetaNetX MNXR96039

3. sulfate adenylyltransferase (r_1025), EC 2.7.7.4
   ATP + H+ + sulphate -> 5'-adenylyl sulfate + diphosphate  (cytoplasm)
   Genes: G0VDX4_NAUCC
   KEGG R00529; MetaNetX MNXR104240

Genes: G0VFW2_NAUCC, G0VBU8_NAUCC, G0VDX4_NAUCC